One subsystem of EMBL GEMs Desulfovibrio litoralis DSM 11393, a genome-scale metabolic model of Desulfovibrio litoralis DSM 11393: 3 reactions and 3 genes.
The model file names no subsystems; reactions are grouped by the subsystem or pathway that their identifiers have in BiGG, VMH, KEGG or MetaCyc, so a group may be only a fragment of its pathway.

- Formate [cytosol] + 2 Ferricytochrome c6 [periplasm] => CO2 [cytosol] + H+ [cytosol] + 2 Ferrocytochrome c6 [periplasm]. Formate Dehydrogenase (ferrocytochrome c6) (periplasm), no gene assigned.
- Glycolate + O2 => Glyoxylate + Hydrogen peroxide in the cytosol. Glycolate oxidase (EC 1.1.3.15), encoded by WP_072695409.1 or WP_072695499.1.
- Glyoxylate + L-Serine <=> Glycine + Hydroxypyruvate in the cytosol. Serine-glyoxilate aminotransferase (EC 2.6.1.45), encoded by WP_072695464.1.

Genes: WP_072695409.1, WP_072695499.1, WP_072695464.1

Subsystem: Glyoxylate and dicarboxylate metabolism